Heparin biosynthesis in Crypturellus undulatus

Class: Glycan metabolism. Proteins placed by automatic annotation (unreviewed entries).

Member: heparosan-N-sulfate-glucuronate 5-epimerase (EC 5.1.3.17). Genes: Glce (CRYUND_R05566, A0A7K4LIC0)
  [heparosan-N-sulfate](n) = [heparan-N-sulfate](n) [RHEA:20197]
Member: [heparan sulfate]-glucosamine N-sulfotransferase (EC 2.8.2.8). Genes: Ndst1 (CRYUND_R10710, A0A7K4LN44)
  alpha-D-glucosaminyl-[heparan sulfate](n) + 3'-phosphoadenylyl sulfate = N-sulfo-alpha-D-glucosaminyl-[heparan sulfate](n) + adenosine 3',5'-bisphosphate + 2 H(+) [RHEA:21980]
Other members. Genes: Ndst2 (CRYUND_R00303, A0A7K4L8S4), Ndst4 (CRYUND_R13520, A0A7K4LR71)
